# Flagellar assembly - Shewanella vesiculosa
KEGG pathway svm02040
Organism: Shewanella vesiculosa (Prokaryotes > Bacteria > other Gammaproteobacteria > Shewanella)
The steps and any description are KEGG's general ones. This genome's genes are matched to them by orthology.
Only part of this genome's gene assignments is listed here.
Class: Cellular Processes > Cell motility

Genes:
- flgB (KDH10_001738): flagellar basal-body rod protein FlgB [K02387]
- flgC (KDH10_001737): flagellar basal-body rod protein FlgC [K02388]
- flgD (KDH10_001736): flagellar basal-body rod modification protein FlgD [K02389]
- flgE (KDH10_001735): flagellar hook protein FlgE [K02390]
- flgF (KDH10_001734): flagellar basal-body rod protein FlgF [K02391]
- flgH (KDH10_001732): flagellar L-ring protein FlgH [K02393]
- flgJ (KDH10_001730): peptidoglycan hydrolase FlgJ [K02395]
- flgK (KDH10_001729): flagellar hook-associated protein 1 [K02396]
- flgL (KDH10_001728): flagellar hook-associated protein 3 FlgL [K02397]
- flgM (KDH10_001742): negative regulator of flagellin synthesis FlgM [K02398]
- flhA (KDH10_001703): flagellar biosynthesis protein FlhA [K02400]
- flhB (KDH10_001704): flagellar biosynthesis protein FlhB [K02401]
- fliD (KDH10_001724): flagellar hook-associated protein 2 [K02407]
- fliE (KDH10_001718): flagellar hook-basal body complex protein FliE [K02408]
- fliF (KDH10_001717): flagellar M-ring protein FliF [K02409]
- fliG (KDH10_001716): flagellar motor switch protein FliG [K02410]
- fliH (KDH10_001715): flagellar assembly protein FliH [K02411]
- fliI (KDH10_001714): flagellum-specific ATP synthase [K02412; EC 7.4.2.8]
- fliL (KDH10_001711): flagellar protein FliL [K02415]
- fliL (KDH10_002999): flagellar protein FliL [K02415]
- fliM (KDH10_001710): flagellar motor switch protein FliM [K02416]
- fliN (KDH10_001709): flagellar motor switch protein FliN [K02417]
- fliO (KDH10_001708): flagellar protein FliO/FliZ [K02418]
- fliP (KDH10_001707): flagellar biosynthesis protein FliP [K02419]
- fliQ (KDH10_001706): flagellar biosynthesis protein FliQ [K02420]
- fliR (KDH10_001705): flagellar biosynthesis protein FliR [K02421]
- fliS (KDH10_001722): flagellar secretion chaperone FliS [K02422]
- pomA (KDH10_000142): chemotaxis protein MotA [K02556]
- KDH10_003668: RNA polymerase factor sigma-54 [K03092]
